MapMan bin: RNA processing > RNA surveillance > non-canonical RNA decapping and decay
Species: Allium sativum
Database: MapMan bin assignment (PLAZA 5.0)
Identifier: 16.4.3
Parent bin: RNA processing > RNA surveillance
Child terms with annotated genes: RNA processing > RNA surveillance > non-canonical RNA decapping and decay > decapping nuclease (DXO1) (1); RNA processing > RNA surveillance > non-canonical RNA decapping and decay > exoribonuclease (RAT1/XRN2) (2)

RNA processing > RNA surveillance > non-canonical RNA decapping and decay > decapping nuclease (DXO1) (1):
Asa6G03165

RNA processing > RNA surveillance > non-canonical RNA decapping and decay > exoribonuclease (RAT1/XRN2) (2):
- Asa6G06649
- Asa2G01784
